Carbohydrate-active enzymes of one genome, by CAZy family (locus or protein name [GenBank protein]).
Glycoside Hydrolases (GH) in 54 proteins; GlycosylTransferases (GT) in 52 proteins; Carbohydrate Esterases (CE) in 6 proteins; Carbohydrate-Binding Modules (CBM) in 10 proteins

GH1 (3): KAM621c_10650 (AscB) [BDN95960.1]; KAM621c_13170 [BDN96212.1]; KAM621c_08750 (BglA) (fragment) [BDN95770.1]
GH2 (2): KAM621c_06560 (EbgA) [BDN95551.1]; KAM621c_36830 (LacZ) [BDN98578.1]
GH3 (2): KAM621c_16460 (BglX) [BDN96541.1]; KAM621c_29010 (NagZ) [BDN97796.1]
GH4 (4): KAM621c_41780 (LicH) [BDN99073.1]; KAM621c_44120 (MelA) [BDN99307.1]; KAM621c_21310 [BDN97026.1]; KAM621c_00140 [BDN94909.1]
GH13 (5): KAM621c_41420 (TreC) [BDN99037.1]; KAM621c_18870 (AmyA) [BDN96782.1]; KAM621c_06510 [BDN95546.1]; KAM621c_01610 (MalS) [BDN95056.1]; KAM621c_25840 [BDN97479.1]
GH18 (2): KAM621c_39850 [BDN98880.1]; KAM621c_20980 [BDN96993.1]
GH23 (4): KAM621c_08070 (MltC) [BDN95702.1]; KAM621c_40090 (SlT) [BDN98904.1]; KAM621c_12460 (MltF) [BDN96141.1]; KAM621c_27580 (EmtA) [BDN97653.1]
GH23+CBM50+CBM50 (1): KAM621c_37970 (MltD) [BDN98692.1]
GH24 (2): KAM621c_02150 (fragment) [BDN95110.1]; KAM621c_23920 [BDN97287.1]
GH31 (2): KAM621c_00580 [BDN94953.1]; KAM621c_48670 [BDN99762.1]
GH37 (2): KAM621c_27490 (TreA) [BDN97644.1]; KAM621c_02180 (TreF) [BDN95113.1]
GH43 (1): KAM621c_38900 [BDN98785.1]
GH65 (1): KAM621c_25770 [BDN97472.1]
GH73 (1): KAM621c_29460 [BDN97841.1]
GH77 (1): KAM621c_03330 (MalQ) [BDN95228.1]
GH78 (1): KAM621c_28300 (RamA) [BDN97725.1]
GH102 (1): KAM621c_09540 (MltA) [BDN95849.1]
GH103 (1): KAM621c_10810 [BDN95976.1]
GH105 (1): KAM621c_28240 [BDN97719.1]
GH108 (1): KAM621c_20150 [BDN96910.1]
GH130 (1): KAM621c_06520 [BDN95547.1]
GH186 (2): KAM621c_29760 (MdoG) [BDN97871.1]; KAM621c_25150 (MdoD) [BDN97410.1]
GHnc (5): KAM621c_00240 [BDN94919.1]; KAM621c_53550 [BDO00251.1]; KAM621c_51320 [BDO00028.1]; KAM621c_01620 [BDN95057.1]; KAM621c_29310 (YceG) [BDN97826.1]
GT2 (11): KAM621c_02730 [BDN95168.1]; KAM621c_17170 (WcaA) [BDN96612.1]; KAM621c_01190 (YibD) [BDN95014.1]; KAM621c_17210 [BDN96616.1]; KAM621c_54290 [BDO00325.1]; KAM621c_09060 (fragment) [BDN95801.1]; KAM621c_29750 (MdoH) [BDN97870.1]; KAM621c_54150 [BDO00311.1]; KAM621c_17480 [BDN96643.1]; KAM621c_15190 (ArnC) [BDN96414.1]; KAM621c_11480 [BDN96043.1]
GT2+GT25 (1): KAM621c_37500 [BDN98645.1]
GT4 (10): KAM621c_17350 (fragment) [BDN96630.1]; KAM621c_08970 (VipC) [BDN95792.1]; KAM621c_17320 [BDN96627.1]; KAM621c_01100 [BDN95005.1]; KAM621c_17370 [BDN96632.1]; KAM621c_17260 (WcaI) [BDN96621.1]; KAM621c_11500 [BDN96045.1]; KAM621c_01060 [BDN95001.1]; KAM621c_11490 [BDN96044.1]; KAM621c_17330 (fragment) [BDN96628.1]
GT5 (2): KAM621c_03250 (Glga_1) [BDN95220.1]; KAM621c_45550 (Glga_2) [BDN99450.1]
GT8 (2): KAM621c_01090 (RfaJ) [BDN95004.1]; KAM621c_01080 (RfaI) [BDN95003.1]
GT9 (3): KAM621c_01120 (WaaC) [BDN95007.1]; KAM621c_01050 (WaaQ) [BDN95000.1]; KAM621c_01130 [BDN95008.1]
GT19 (1): KAM621c_38220 (LpxB) [BDN98717.1]
GT20 (1): KAM621c_28490 (OtsA) [BDN97744.1]
GT26 (1): KAM621c_49340 (WecG) [BDN99829.1]
GT28 (1): KAM621c_39100 (MurG) [BDN98805.1]
GT30 (1): KAM621c_01040 [BDN94999.1]
GT35 (3): KAM621c_03260 (GlgP) [BDN95221.1]; KAM621c_45560 [BDN99451.1]; KAM621c_03320 (MalP) [BDN95227.1]
GT51 (4): KAM621c_12950 (PbpC) [BDN96190.1]; KAM621c_38530 (MrcB) [BDN98748.1]; KAM621c_03530 (MrcA) [BDN95248.1]; KAM621c_05400 (MtgA) [BDN95435.1]
GT56 (1): KAM621c_49360 (WecF) [BDN99831.1]
GT80 (1): KAM621c_37540 [BDN98649.1]
GT83 (1): KAM621c_15160 (ArnT) [BDN96411.1]
GT84+GH189+GH94 (1): KAM621c_19430 [BDN96838.1]
GT112 (1): KAM621c_19570 [BDN96852.1]
GT119 (2): KAM621c_33710 [BDN98266.1]; KAM621c_39110 (FtsW) [BDN98806.1]
GT120 (1): KAM621c_49350 (WzyE) [BDN99830.1]
GT121 (1): KAM621c_01110 [BDN95006.1]
GTnc (1): KAM621c_17190 (WcaC) [BDN96614.1]
CE4+GH153 (1): KAM621c_09050 (PgaB) [BDN95800.1]
CE8 (1): KAM621c_32320 (YbhC) [BDN98127.1]
CE9 (2): KAM621c_14010 [BDN96296.1]; KAM621c_33420 (NagA) [BDN98237.1]
CE11 (2): KAM621c_39040 (Lpxc_1) [BDN98799.1]; KAM621c_43220 (Lpxc_2) [BDN99217.1]
CBM5+CBM5+GH18 (1): KAM621c_47600 [BDN99655.1]
CBM34+GH13 (1): KAM621c_36150 (MalZ) [BDN98510.1]
CBM48+GH13 (3): KAM621c_45530 (Glgb_2) [BDN99448.1]; KAM621c_03220 (Glgb_1) [BDN95217.1]; KAM621c_03230 (GlgX) [BDN95218.1]
CBM50 (4): KAM621c_08900 (YgeR) [BDN95785.1]; KAM621c_19620 [BDN96857.1]; KAM621c_10330 (NlpD) [BDN95928.1]; KAM621c_11140 (YgaU) [BDN96009.1]

The entry described above is Citrobacter braakii KAM621.